MapMan bin: Photosynthesis > photophosphorylation > photosystem II > assembly > assembly factor (PAM68)
Species: Setaria viridis
Database: MapMan bin assignment (PLAZA 5.0)
Identifier: 1.1.1.3.14
Parent bin: Photosynthesis > photophosphorylation > photosystem II > assembly

Genes assigned to this bin (2):
- LOC117838475 (uncharacterized LOC117838475)
- LOC117839902 (uncharacterized LOC117839902)
